Betaine biosynthesis via choline pathway in Alectura lathami

Class: Amine and polyamine biosynthesis. Proteins placed by automatic annotation (unreviewed entries).

Sub-pathway: betaine aldehyde from choline (cytochrome c reductase route)
Step 1 of 1: choline dehydrogenase (EC 1.1.99.1). Genes: Chdh (ALELAT_R02000, A0A7L0VW28)
  choline + A = betaine aldehyde + AH2 [RHEA:17433]
